One subsystem of EMBL GEMs Mycobacterium cosmeticum DSM 44829, a genome-scale metabolic model of Mycobacterium cosmeticum DSM 44829: 22 reactions and 17 genes.
The model file names no subsystems; reactions are grouped by the subsystem or pathway that their identifiers have in BiGG, VMH, KEGG or MetaCyc, so a group may be only a fragment of its pathway.

1. Homoserine O trans acetylase, EC 2.3.1.31
   Acetyl-CoA + L-Homoserine <=> CoA + O Acetyl L homoserine  (cytosol)
   Genes: WP_024451497.1 or WP_036401916.1 or WP_084172600.1

2. O acetylhomoserine  thiol  lyase, EC 2.5.1.49
   Hydrogen sulfide + O Acetyl L homoserine => Acetate + H+ + L-Homocysteine  (cytosol)
   Genes: WP_036402824.1

3. Adenosylhomocysteinase, EC 3.3.1.1
   S-Adenosyl-L-homocysteine + H2O <=> Adenosine + L-Homocysteine  (cytosol)
   Genes: WP_024454351.1

4. Cystathionine beta synthase, EC 4.2.1.22
   L-Homocysteine + L-Serine => L-Cystathionine + H2O  (cytosol)
   Genes: WP_024450187.1 or WP_051561068.1

5. Cystathionine g lyase, EC 4.4.1.1
   L-Cystathionine + H2O => 2-Oxobutanoate + L-Cysteine + Ammonium  (cytosol)
   Genes: WP_036402824.1

6. Metb1, EC 2.5.1.48
   L-Cysteine + O Acetyl L homoserine => Acetate + L-Cystathionine + H+  (cytosol)
   Genes: WP_036402824.1

7. Cystathionine b-lyase, EC 4.4.1.8
   L-Cystathionine + H2O => L-Homocysteine + Ammonium + Pyruvate  (cytosol)
   Genes: WP_036401919.1

8. Homocysteine S-methyltransferase, EC 2.1.1.10
   S-Adenosyl-L-methionine + L-Homocysteine => S-Adenosyl-L-homocysteine + H+ + L-Methionine  (cytosol)
   Genes: WP_024455941.1

9. S-adenosylhomocysteine nucleosidase, EC 3.2.2.9
   S-Adenosyl-L-homocysteine + H2O => Adenine + S-Ribosyl-L-homocysteine  (cytosol)
   Genes: WP_036401031.1

10. Cytosine 5 methyltransferase, EC 2.1.1.37
   S-Adenosyl-L-methionine + Cytosine <=> S-Adenosyl-L-homocysteine + H+ + 5-Methylcytosine  (cytosol)

11. Methionine adenosyltransferase, EC 2.5.1.6
   ATP + H2O + L-Methionine => S-Adenosyl-L-methionine + Phosphate + Diphosphate  (cytosol)
   Genes: WP_036403741.1

12. Methionine g lyase, EC 4.4.1.11
   H2O + L-Methionine => 2-Oxobutanoate + Ammonium + Methanethiol  (cytosol)
   Genes: WP_036402824.1

13. Methionine oxidation (spontaneous)
   Hydrogen peroxide + L-Methionine => H2O + L-Methionine Sulfoxide  (cytosol)
   Genes: none (spontaneous)

14. L-methionine-S-oxide reductase, EC 1.8.4.14
   L-Methionine Sulfoxide + Reduced thioredoxin => H2O + L-Methionine + Oxidized thioredoxin  (cytosol)
   Genes: WP_036397872.1 or WP_036397873.1

15. Methionine oxidation 2 (spontaneous)
   Hydrogen peroxide + L-Methionine => H2O + L-methionine-R-sulfoxide  (cytosol)
   Genes: none (spontaneous)

16. L-methionine-R-sulfoxide reductase, EC 1.8.4.14
   L-methionine-R-sulfoxide + Reduced thioredoxin => H2O + L-Methionine + Oxidized thioredoxin  (cytosol)
   Genes: WP_024449795.1 or WP_036397872.1

17. Methionine synthase, EC 2.1.1.13
   5-Methyltetrahydrofolate + L-Homocysteine => H+ + L-Methionine + 5,6,7,8-Tetrahydrofolate  (cytosol)
   Genes: WP_036399840.1

18. METS, EC 2.1.1.13
   5-Methyltetrahydrofolate + L-Homocysteine => L-Methionine + 5,6,7,8-Tetrahydrofolate  (cytosol)
   Genes: WP_036399840.1

19. O-succinylhomoserine lyase (L-cysteine), EC 2.5.1.48
   L-Cysteine + O-Succinyl-L-homoserine => L-Cystathionine + H+ + Succinate  (cytosol)
   Genes: WP_036402824.1 or (WP_024450184.1 and WP_036401044.1)

20. Homoserine O-succinyltransferase, EC 2.3.1.46
   L-Homoserine + Succinyl-CoA => CoA + O-Succinyl-L-homoserine  (cytosol)

21. O-succinylhomoserine lyase (H2S), EC 2.5.1.48
   Hydrogen sulfide + O-Succinyl-L-homoserine => H+ + L-Homocysteine + Succinate  (cytosol)
   Genes: WP_036402824.1

22. O succinylhomoserine lyase  elimination   reversible, EC 4.2.99.9
   H2O + O-Succinyl-L-homoserine => 2-Oxobutanoate + H+ + Ammonium + Succinate  (cytosol)
   Genes: WP_036402824.1 or (WP_024450184.1 and WP_036401044.1)

Genes: WP_024454351.1, WP_036401031.1, WP_036402824.1, WP_036401919.1, WP_024450187.1, WP_051561068.1, WP_024455941.1, WP_024451497.1, WP_036401916.1, WP_084172600.1, WP_036403741.1, WP_036399840.1, WP_036397872.1, WP_036397873.1, WP_024449795.1, WP_024450184.1, WP_036401044.1

Subsystem: Methionine Metabolism